# Valine, leucine and isoleucine biosynthesis - Cellulomonas xiejunii
KEGG pathway cxie00290
Organism: Cellulomonas xiejunii (Prokaryotes > Bacteria > Actinomycetota > Cellulomonas)
Derived from the reference map by orthology, which does not show that the pathway is active here.
Class: Metabolism > Amino acid metabolism

Valine/isoleucine biosynthesis, pyruvate => valine / 2-oxobutanoate => isoleucine (module M00019, complete in this genome):
1. Pyruvate => (S)-2-Acetolactate. (S)-2-Acetolactate + CO2 <=> 2 Pyruvate (R00226, EC 2.2.1.6). Catalysed by acetolactate synthase I/II/III large subunit: NP048_05880, NP048_12015; acetolactate synthase I/III small subunit: ilvN (NP048_05885).
2. (S)-2-Acetolactate <=> 3-Hydroxy-3-methyl-2-oxobutanoic acid (R05071, EC 1.1.1.86). Catalysed by ketol-acid reductoisomerase: ilvC (NP048_05890).
3. 3-Hydroxy-3-methyl-2-oxobutanoic acid <=> (R)-2,3-Dihydroxy-3-methylbutanoate. (R)-2,3-Dihydroxy-3-methylbutanoate + NADP+ <=> 3-Hydroxy-3-methyl-2-oxobutanoic acid + NADPH + H+ (R04440, EC 1.1.1.86). Catalysed by ketol-acid reductoisomerase: ilvC.
Alternative to steps 2-3: (S)-2-Acetolactate => (R)-2,3-Dihydroxy-3-methylbutanoate. (R)-2,3-Dihydroxy-3-methylbutanoate + NADP+ <=> (S)-2-Acetolactate + NADPH + H+ (R04439, EC 1.1.1.86). Catalysed by ketol-acid reductoisomerase: ilvC.
4. (R)-2,3-Dihydroxy-3-methylbutanoate => 3-Methyl-2-oxobutanoic acid. (R)-2,3-Dihydroxy-3-methylbutanoate <=> 3-Methyl-2-oxobutanoic acid + H2O (R04441, EC 4.2.1.9). Catalysed by dihydroxy-acid dehydratase: ilvD (NP048_05805), ilvD (NP048_05815).
5. 3-Methyl-2-oxobutanoic acid => L-Valine. L-Valine + 2-Oxoglutarate <=> 3-Methyl-2-oxobutanoic acid + L-Glutamate (R01214, EC 2.6.1.42). Catalysed by branched-chain amino acid aminotransferase: NP048_05905, NP048_18890.
6. New starting compound: 2-Oxobutanoate => (S)-2-Aceto-2-hydroxybutanoate. Pyruvate + 2-Oxobutanoate <=> (S)-2-Aceto-2-hydroxybutanoate + CO2 (R08648, EC 2.2.1.6). Catalysed by acetolactate synthase I/II/III large subunit: NP048_05880, NP048_12015; acetolactate synthase I/III small subunit: ilvN.
7. (S)-2-Aceto-2-hydroxybutanoate <=> (R)-3-Hydroxy-3-methyl-2-oxopentanoate (R05069, EC 1.1.1.86). Catalysed by ketol-acid reductoisomerase: ilvC.
8. (R)-3-Hydroxy-3-methyl-2-oxopentanoate <=> (R)-2,3-Dihydroxy-3-methylpentanoate. (R)-2,3-Dihydroxy-3-methylpentanoate + NADP+ <=> (R)-3-Hydroxy-3-methyl-2-oxopentanoate + NADPH + H+ (R05068, EC 1.1.1.86). Catalysed by ketol-acid reductoisomerase: ilvC.
9. (R)-2,3-Dihydroxy-3-methylpentanoate => (S)-3-Methyl-2-oxopentanoic acid. (R)-2,3-Dihydroxy-3-methylpentanoate <=> (S)-3-Methyl-2-oxopentanoic acid + H2O (R05070, EC 4.2.1.9). Catalysed by dihydroxy-acid dehydratase: ilvD.
10. (S)-3-Methyl-2-oxopentanoic acid => L-Isoleucine. L-Isoleucine + 2-Oxoglutarate <=> (S)-3-Methyl-2-oxopentanoic acid + L-Glutamate (R02199, EC 2.6.1.42). Catalysed by branched-chain amino acid aminotransferase: NP048_05905, NP048_18890.

Leucine biosynthesis, 2-oxoisovalerate => 2-oxoisocaproate (module M00432, complete in this genome):
1. 3-Methyl-2-oxobutanoic acid + Acetyl-CoA => alpha-Isopropylmalate. alpha-Isopropylmalate + CoA <=> Acetyl-CoA + 3-Methyl-2-oxobutanoic acid + H2O (R01213, EC 2.3.3.13). Catalysed by 2-isopropylmalate synthase: cimA (NP048_05915), leuA (NP048_11135).
2. alpha-Isopropylmalate <=> (2R,3S)-3-Isopropylmalate. alpha-Isopropylmalate <=> 2-Isopropylmaleate + H2O (R03968, EC 4.2.1.33). Catalysed by 3-isopropylmalate/(R)-2-methylmalate dehydratase large subunit: leuC (NP048_11675); 3-isopropylmalate/(R)-2-methylmalate dehydratase small subunit: leuD (NP048_11670). Then: (2R,3S)-3-Isopropylmalate <=> 2-Isopropylmaleate + H2O (R04001, EC 4.2.1.33). Catalysed by 3-isopropylmalate/(R)-2-methylmalate dehydratase large subunit: leuC; 3-isopropylmalate/(R)-2-methylmalate dehydratase small subunit: leuD.
3. (2R,3S)-3-Isopropylmalate => 4-Methyl-2-oxopentanoate. (2R,3S)-3-Isopropylmalate + NAD+ <=> (2S)-2-Isopropyl-3-oxosuccinate + NADH + H+ (R04426, EC 1.1.1.85). Catalysed by 3-isopropylmalate dehydrogenase: NP048_05900. Then: 4-Methyl-2-oxopentanoate + CO2 <=> (2S)-2-Isopropyl-3-oxosuccinate (R01652). Non-enzymatic.

Isoleucine biosynthesis, pyruvate => 2-oxobutanoate (module M00535, partly present):
1. Pyruvate => (R)-2-Methylmalate. Reaction R07399. No gene is listed for this step.
2. (R)-2-Methylmalate => 2-Methylmaleate. (R)-2-Methylmalate <=> 2-Methylmaleate + H2O (R03896, EC 4.2.1.35). Catalysed by 3-isopropylmalate/(R)-2-methylmalate dehydratase large subunit: leuC; 3-isopropylmalate/(R)-2-methylmalate dehydratase small subunit: leuD.
3. 2-Methylmaleate => D-erythro-3-Methylmalate. 2-Methylmaleate + H2O <=> D-erythro-3-Methylmalate (R03898, EC 4.2.1.35). Catalysed by 3-isopropylmalate/(R)-2-methylmalate dehydratase large subunit: leuC; 3-isopropylmalate/(R)-2-methylmalate dehydratase small subunit: leuD.
4. D-erythro-3-Methylmalate => 2-Oxobutanoate. 2-Oxobutanoate + CO2 + NADH + H+ <=> D-erythro-3-Methylmalate + NAD+ (R00994, EC 1.1.1.85). Catalysed by 3-isopropylmalate dehydrogenase: NP048_05900.

Further reactions:
L-Threonine => 2-Oxobutanoate. L-Threonine <=> 2-Oxobutanoate + Ammonia (R00996, EC 4.3.1.19). Catalysed by threonine dehydratase: ilvA (NP048_04850).
3-Methyl-2-oxobutanoic acid <=> L-Valine. L-Valine + Pyruvate <=> 3-Methyl-2-oxobutanoic acid + L-Alanine (R01215, EC 2.6.1.66). Catalysed by alanine-synthesizing transaminase: NP048_03715.
L-Leucine <=> 4-Methyl-2-oxopentanoate. L-Leucine + 2-Oxoglutarate <=> 4-Methyl-2-oxopentanoate + L-Glutamate (R01090, EC 2.6.1.42). Catalysed by branched-chain amino acid aminotransferase: NP048_05905, NP048_18890.

Compounds on the reference map, across all species:
Pyruvate; Acetyl-CoA; 2-Oxobutanoate; L-Leucine; 3-Methyl-2-oxobutanoic acid; L-Valine; L-Threonine; 4-Methyl-2-oxopentanoate; L-Isoleucine; (S)-3-Methyl-2-oxopentanoic acid; 2-Methylmaleate; alpha-Isopropylmalate; (R)-2-Methylmalate; 2-Isopropylmaleate; 3-Hydroxy-3-methyl-2-oxobutanoic acid; (2S)-2-Isopropyl-3-oxosuccinate; (R)-2,3-Dihydroxy-3-methylbutanoate; (2R,3S)-3-Isopropylmalate; (S)-2-Aceto-2-hydroxybutanoate; (R)-2,3-Dihydroxy-3-methylpentanoate; (S)-2-Acetolactate; D-erythro-3-Methylmalate; (R)-3-Hydroxy-3-methyl-2-oxopentanoate

Modules complete in this genome:
Valine/isoleucine biosynthesis, pyruvate => valine / 2-oxobutanoate => isoleucine (M00019)
Isoleucine biosynthesis, threonine => 2-oxobutanoate => isoleucine (M00570)
Leucine biosynthesis, 2-oxoisovalerate => 2-oxoisocaproate (M00432)

Related pathways:
Glycine, serine and threonine metabolism; Valine, leucine and isoleucine degradation; Pyruvate metabolism
